Organism: Zea mays
Source: MapMan bin assignment (MapMan store resource 537)

Genes assigned to this bin (2):
- LOC100280690 (DNA polymerase epsilon subunit 2)
- Zm00001d031750

MapMan bin: Cell division > DNA replication > elongation > DNA polymerase epsilon complex > non-catalytic component Dpb2
Identifier: 13.1.3.3.2
Parent bin: Cell division > DNA replication > elongation > DNA polymerase epsilon complex
